A KEGG organism pathway
Organism: Streptomyces glaucescens (Prokaryotes > Bacteria > Actinomycetota > Streptomyces)
Projected from a reference pathway through KEGG orthologs, so not all of it need apply to this organism.

Reactions:
L-Tyrosine => L-Tyrosyl-tRNA(Tyr). ATP + L-Tyrosine + tRNA(Tyr) <=> AMP + Diphosphate + L-Tyrosyl-tRNA(Tyr) (R02918, EC 6.1.1.1). Catalysed by tyrosyl-tRNA synthetase: tyrS (SGLAU_08060).
L-Alanine => L-Alanyl-tRNA. ATP + L-Alanine + tRNA(Ala) <=> AMP + Diphosphate + L-Alanyl-tRNA (R03038, EC 6.1.1.7). Catalysed by alanyl-tRNA synthetase: alaS (SGLAU_06045).
L-Arginine => L-Arginyl-tRNA(Arg). ATP + L-Arginine + tRNA(Arg) <=> AMP + Diphosphate + L-Arginyl-tRNA(Arg) (R03646, EC 6.1.1.19). Catalysed by arginyl-tRNA synthetase: SGLAU_22945, argS (SGLAU_19215).
L-Asparaginyl-tRNA(Asn) => L-Aspartyl-tRNA(Asn). L-Asparaginyl-tRNA(Asn) + L-Glutamate + Orthophosphate + ADP <=> L-Aspartyl-tRNA(Asn) + L-Glutamine + ATP + H2O (R04212, EC 6.3.5.6). Catalysed by aspartyl-tRNA(Asn)/glutamyl-tRNA(Gln) amidotransferase subunit A: gatA (SGLAU_23610); aspartyl-tRNA(Asn)/glutamyl-tRNA(Gln) amidotransferase subunit B: gatB (SGLAU_23620); aspartyl-tRNA(Asn)/glutamyl-tRNA(Gln) amidotransferase subunit C: SGLAU_23605.
L-Cysteine => L-Cysteinyl-tRNA(Cys). ATP + L-Cysteine + tRNA(Cys) <=> AMP + Diphosphate + L-Cysteinyl-tRNA(Cys) (R03650, EC 6.1.1.16). Catalysed by cysteinyl-tRNA synthetase: cysS (SGLAU_15655).
Glutaminyl-tRNA => L-Glutamyl-tRNA(Gln). Glutaminyl-tRNA + L-Glutamate + Orthophosphate + ADP <=> L-Glutamyl-tRNA(Gln) + L-Glutamine + ATP + H2O (R03905, EC 6.3.5.7). Catalysed by aspartyl-tRNA(Asn)/glutamyl-tRNA(Gln) amidotransferase subunit A: gatA; aspartyl-tRNA(Asn)/glutamyl-tRNA(Gln) amidotransferase subunit B: gatB; aspartyl-tRNA(Asn)/glutamyl-tRNA(Gln) amidotransferase subunit C: SGLAU_23605.
Glycine => Glycyl-tRNA(Gly). ATP + Glycine + tRNA(Gly) <=> AMP + Diphosphate + Glycyl-tRNA(Gly) (R03654, EC 6.1.1.14). Catalysed by glycyl-tRNA synthetase: glyQS (SGLAU_11440).
L-Histidine => L-Histidyl-tRNA(His). ATP + L-Histidine + tRNA(His) <=> AMP + Diphosphate + L-Histidyl-tRNA(His) (R03655, EC 6.1.1.21). Catalysed by histidyl-tRNA synthetase: hisS (SGLAU_06075).
L-Isoleucine => L-Isoleucyl-tRNA(Ile). ATP + L-Isoleucine + tRNA(Ile) <=> AMP + Diphosphate + L-Isoleucyl-tRNA(Ile) (R03656, EC 6.1.1.5). Catalysed by isoleucyl-tRNA synthetase: ileS (SGLAU_09425).
L-Leucine => L-Leucyl-tRNA. ATP + L-Leucine + tRNA(Leu) <=> AMP + Diphosphate + L-Leucyl-tRNA (R03657, EC 6.1.1.4). Catalysed by leucyl-tRNA synthetase: leuS (SGLAU_11740).
L-Lysine => L-Lysyl-tRNA. ATP + L-Lysine + tRNA(Lys) <=> AMP + Diphosphate + L-Lysyl-tRNA (R03658, EC 6.1.1.6). Catalysed by lysyl-tRNA synthetase, class I: lysS (SGLAU_19220); lysyl-tRNA synthetase, class II: SGLAU_18820.
L-Methionine => L-Methionyl-tRNA. ATP + L-Methionine + tRNA(Met) <=> AMP + Diphosphate + L-Methionyl-tRNA (R03659, EC 6.1.1.10). Catalysed by methionyl-tRNA synthetase: metG (SGLAU_17700).
L-Methionyl-tRNA + 10-Formyltetrahydrofolate <=> Tetrahydrofolate + N-Formylmethionyl-tRNA (R03940, EC 2.1.2.9). Catalysed by methionyl-tRNA formyltransferase: fmt (SGLAU_05910).
L-Phenylalanine => L-Phenylalanyl-tRNA(Phe). ATP + L-Phenylalanine + tRNA(Phe) <=> AMP + Diphosphate + L-Phenylalanyl-tRNA(Phe) (R03660, EC 6.1.1.20). Catalysed by phenylalanyl-tRNA synthetase alpha chain: pheS (SGLAU_06580); phenylalanyl-tRNA synthetase beta chain: pheT (SGLAU_06575).
L-Proline => L-Prolyl-tRNA(Pro). ATP + L-Proline + tRNA(Pro) <=> AMP + Diphosphate + L-Prolyl-tRNA(Pro) (R03661, EC 6.1.1.15). Catalysed by prolyl-tRNA synthetase: proS (SGLAU_24530).
L-Serine => L-Seryl-tRNA(Ser). ATP + L-Serine + tRNA(Ser) <=> AMP + Diphosphate + L-Seryl-tRNA(Ser) (R03662, EC 6.1.1.11). Catalysed by seryl-tRNA synthetase: serS (SGLAU_16585).
L-Threonine => L-Threonyl-tRNA(Thr). ATP + L-Threonine + tRNA(Thr) <=> AMP + Diphosphate + L-Threonyl-tRNA(Thr) (R03663, EC 6.1.1.3). Catalysed by threonyl-tRNA synthetase: thrS (SGLAU_06185).
L-Tryptophan => L-Tryptophanyl-tRNA(Trp). ATP + L-Tryptophan + tRNA(Trp) <=> AMP + Diphosphate + L-Tryptophanyl-tRNA(Trp) (R03664, EC 6.1.1.2). Catalysed by tryptophanyl-tRNA synthetase: trpS2 (SGLAU_19080), trpS1 (SGLAU_20815).
L-Valine => L-Valyl-tRNA(Val). ATP + L-Valine + tRNA(Val) <=> AMP + Diphosphate + L-Valyl-tRNA(Val) (R03665, EC 6.1.1.9). Catalysed by valyl-tRNA synthetase: valS (SGLAU_11920).
L-Aspartate => L-Aspartyl-tRNA(Asp). tRNA(Asp) + L-Aspartate + ATP <=> L-Aspartyl-tRNA(Asp) + Diphosphate + AMP (R05577, EC 6.1.1.12). Catalysed by aspartyl-tRNA synthetase: aspS (SGLAU_17675).
L-Glutamate => L-Glutamyl-tRNA(Glu). tRNA(Glu) + L-Glutamate + ATP <=> L-Glutamyl-tRNA(Glu) + Diphosphate + AMP (R05578, EC 6.1.1.17). Catalysed by glutamyl-tRNA synthetase: gltX (SGLAU_23870).
L-Serine => L-Seryl-tRNA(Sec). ATP + L-Serine + tRNA(Sec) <=> AMP + Diphosphate + L-Seryl-tRNA(Sec) (R08218, EC 6.1.1.11). Catalysed by seryl-tRNA synthetase: serS.

Other genes on the map:
SGLAU_t14495: tRNA-Ala [K14218]
SGLAU_t11755: tRNA-Ala [K14218]
SGLAU_t11775: tRNA-Ala [K14218]
SGLAU_t17100: tRNA-Ala [K14218]
SGLAU_t14655: tRNA-Arg [K14219]
SGLAU_t12265: tRNA-Arg [K14219]
SGLAU_t22935: tRNA-Arg [K14219]
SGLAU_t16715: tRNA-Arg [K14219]
SGLAU_t11260: tRNA-Asn [K14220]
SGLAU_t11265: tRNA-Asn [K14220]
SGLAU_t16220: tRNA-Asp [K14221]
SGLAU_t16240: tRNA-Asp [K14221]
SGLAU_t06300: tRNA-Cys [K14222]
SGLAU_t13305: tRNA-Cys [K14222]
SGLAU_t14225: tRNA-Gln [K14223]
SGLAU_t23880: tRNA-Gln [K14223]
SGLAU_t23895: tRNA-Gln [K14223]
SGLAU_t23890: tRNA-Glu [K14224]
SGLAU_t23900: tRNA-Glu [K14224]
SGLAU_t23885: tRNA-Glu [K14224]
SGLAU_t16215: tRNA-Glu [K14224]
SGLAU_t16310: tRNA-Gly [K14225]
SGLAU_t16335: tRNA-Gly [K14225]
SGLAU_t06295: tRNA-Gly [K14225]
SGLAU_t17995: tRNA-Gly [K14225]
SGLAU_t11955: tRNA-Gly [K14225]
SGLAU_t12745: tRNA-His [K14226]
SGLAU_t17070: tRNA-Ile [K14227]
SGLAU_t17180: tRNA-Leu [K14228]
SGLAU_t06975: tRNA-Leu [K14228]
SGLAU_t27725: tRNA-Leu [K14228]
SGLAU_t09105: tRNA-Leu [K14228]
SGLAU_t13125: tRNA-Leu [K14228]
SGLAU_t14050: tRNA-Leu [K14228]
SGLAU_t16185: tRNA-Lys [K14229]
SGLAU_t12850: tRNA-Lys [K14229]
SGLAU_t12875: tRNA-Lys [K14229]
SGLAU_t12895: tRNA-Lys [K14229]
SGLAU_t11255: tRNA-Met [K14230]
SGLAU_t16175: tRNA-Met [K14230]
SGLAU_t22370: tRNA-Met [K14230]
SGLAU_t22360: tRNA-Met [K14230]
SGLAU_t19940: tRNA-Met [K14230]
SGLAU_t16225: tRNA-Phe [K14231]
SGLAU_t28470: tRNA-Pro [K14232]
SGLAU_t28600: tRNA-Pro [K14232]
SGLAU_t28705: tRNA-Pro [K14232]
SGLAU_t11950: tRNA-Pro [K14232]
SGLAU_t18405: tRNA-Pro [K14232]
SGLAU_t16365: tRNA-Ser [K14233]
SGLAU_t16465: tRNA-Ser [K14233]
SGLAU_t16670: tRNA-Ser [K14233]
SGLAU_t16710: tRNA-Ser [K14233]
SGLAU_t19935: tRNA-Thr [K14234]
SGLAU_t24755: tRNA-Thr [K14234]
SGLAU_t15625: tRNA-Thr [K14234]
SGLAU_t18625: tRNA-Thr [K14234]
SGLAU_t19985: tRNA-Trp [K14235]
SGLAU_t19915: tRNA-Tyr [K14236]
SGLAU_t10830: tRNA-Val [K14237]
SGLAU_t06205: tRNA-Val [K14237]
SGLAU_t06245: tRNA-Val [K14237]
SGLAU_t06305: tRNA-Val [K14237]
SGLAU_t06315: tRNA-Val [K14237]
SGLAU_t06310: tRNA-Val [K14237]

Name of this pathway: Aminoacyl-tRNA biosynthesis - Streptomyces glaucescens
KEGG pathway sgu00970
Class: Genetic Information Processing > Translation
